Sphingolipid metabolism in unclassified Prevotella (metagenomic species pangenome msp_0948)
Subsystem of Gut microbiome atlas model msp_0948, a genome-scale metabolic model of unclassified Prevotella (metagenomic species pangenome msp_0948). It holds 5 reactions.
The model file names no subsystems; reactions are grouped by the subsystem or pathway that their identifiers have in BiGG, VMH, KEGG or MetaCyc, so a group may be only a fragment of its pathway.

- H2O + LacCer => beta D-Galactose + Glucocerebroside in the cytosol. beta-D-Galactosyl-1,4-beta-D-glucosylceramide galactohydrolase (EC 3.2.1.23), no gene assigned.
- H2O + GM4 => Neu5Ac + Cerebroside in the cytosol. Acylneuraminyl hydrolase (EC 3.2.1.18), no gene assigned.
- H2O + Sulfatide => Sulfate + H+ + Cerebroside in the cytosol. Sulfatide sulfohydrolase (EC 3.1.6.1, 3.1.6.8), no gene assigned.
- H2O + LacCer => Galactose + Glucocerebroside in the cytosol. beta-D-Galactosyl-1,4-beta-D-glucosylceramide galactohydrolase (EC 3.2.1.23), no gene assigned.
- H2O + Digalactosylceramide => Galactose + Cerebroside in the cytosol. Digalactosylceramide galactohydrolase (EC 3.2.1.22), no gene assigned.